Hopanoid biosynthesis in Streptomyces nymphaeiformis

Class: Secondary metabolite biosynthesis. Proteins placed by automatic annotation (unreviewed entries).

Other members. Genes: GGE06_000530 (A0A7W7TUK8), GGE06_005614 (A0A7W7U432)
